Threonine biosynthesis in Mesoterricola silvestris W79

Genome GCF_030295405.1 (Acidobacteriota); 2 of 3 orthologous groups present.

- ThrB, Homoserine kinase (COG0083; EC 2.7.1.39): R2J76_RS17345 (WP_316412908.1, 313 aa)
- ThrC, Threonine synthase (COG0498; EC 4.2.3.1): R2J76_RS17340 (WP_316412907.1, 422 aa), R2J76_RS20950 (WP_316413611.1, 404 aa)
Not found in this genome: SrkA (COG2334)
